Tricarboxylic acid cycle in Methylotuvimicrobium alcaliphilum 20Z

Class: Carbohydrate metabolism. Proteins placed by automatic annotation (unreviewed entries).

Sub-pathway: isocitrate from oxaloacetate
Step 1 of 2: citrate synthase (unknown stereospecificity) (EC 2.3.3.16); citrate (Si)-synthase (EC 2.3.3.1). Genes: gltA (MEALZ_1360, G4SWZ4), gltA (MEALZ_3024, G4T2G1)
  oxaloacetate + acetyl-CoA + H2O = citrate + CoA + H(+) [RHEA:16845]
Step 2 of 2: aconitate hydratase (EC 4.2.1.3); 2-methylisocitrate dehydratase (EC 4.2.1.99). Genes: acnA (MEALZ_0310, G4SWU4), acnB (MEALZ_3025, G4T2G2)
  citrate = D-threo-isocitrate [RHEA:10336]
  (2S,3R)-3-hydroxybutane-1,2,3-tricarboxylate = 2-methyl-cis-aconitate + H2O [RHEA:17941]

Sub-pathway: succinate from succinyl-CoA (ligase route)
Step 1 of 1: succinate--CoA ligase (ADP-forming) (EC 6.2.1.5); succinate--CoA ligase (GDP-forming) (EC 6.2.1.4). Genes: mtkB (MEALZ_3215, G4T3S4), mtkA (MEALZ_3216, G4T3S5), sucD (MEALZ_3290, G4T4E4), sucC (MEALZ_3291, G4T4E5)
  succinate + ATP + CoA = succinyl-CoA + ADP + phosphate [RHEA:17661]
  GTP + succinate + CoA = succinyl-CoA + GDP + phosphate [RHEA:22120]

Sub-pathway: fumarate from succinate (eukaryal route)
Step 1 of 1: succinate dehydrogenase (EC 1.3.5.1). Genes: sdhA (MEALZ_2680, G4SYQ8)
  a quinone + succinate = fumarate + a quinol [RHEA:40523]

Sub-pathway: (S)-malate from fumarate
Step 1 of 1: fumarate hydratase (EC 4.2.1.2). Genes: fumC (MEALZ_0281, G4SWR5)
  (S)-malate = fumarate + H2O [RHEA:12460]

Not placed at a step:
Other members. Genes: MEALZ_2681 (G4SYQ9)
